Cocaine addiction - Ovis canadensis (bighorn sheep)
KEGG pathway ocan05030
Organism: Ovis canadensis (bighorn sheep) (Eukaryotes > Animals > Mammals > Artiodactyla)
Genes are placed on KEGG's reference pathway by orthology. The organism may not use every step.
Only part of this genome's gene assignments is listed here.
Class: Human Diseases > Substance dependence

Drug addiction is a chronic, relapsing disorder in which compulsive drug-seeking and drug-taking behavior persists despite serious negative consequences.There is strong evidence that the dopaminergic system that projects from the ventral tegmental area (VTA) of the midbrain to the nucleus accumbens (NAc), and to other forebrain sites, is the major substrate of reward and reinforcement for both natural rewards and addictive drugs. Cocaine binds strongly to the dopamine-reuptake transporter, preventing the reuptake of dopamine into the nerve terminal. Because of this blocking effect, dopamine remains at high concentrations in the synapse and continues to affect adjacent neurons, producing the characteristic cocaine "high." Activated D1 receptor activates the PKA signaling pathway, and this pathway plays a critical role in mediating the behavioral responses to cocaine administration. Cocaine-induced neuroadaptations, including dopamine depletion, may underlie craving and hedonic dysregulation.

## Interactions and regulation (reference wiring, genes placed by orthology)
* L-Glutamate activates GRM2/GRM3.
* GRM2/GRM3 activates GNAI2/GNAI3/GNAI1.
* GNAI2/GNAI3/GNAI1 inhibits ADCY5.
* ADCY5 activates 3',5'-Cyclic AMP.
* 3',5'-Cyclic AMP activates PRKACA/PRKACB.
* Dopamine activates DRD1 and DRD2.
* DRD2 activates GNAI2/GNAI3/GNAI1.
* DRD1 activates GNAS/138417600 [GNAS].
* GNAS/138417600 [GNAS] activates ADCY5.
* Cocaine (USP) inhibits SLC6A3.
* PRKACA/PRKACB activates CREB1 group (CREB1, ATF4, CREB3L4, CREB3L1, CREB3, CREB3L2, CREB3L3, CREB5, ATF6B, 138445340 [ATF4]).
* CREB1 group induces expression of PDYN and BDNF.
* RGS9 inhibits GNAI2/GNAI3/GNAI1.
* GRIN2A group (GRIN2A, GRIN2C, GRIN2D, GRIN3B) binds DLG4.
* The complex of JUN + FOSB induces expression of GRIA2, NFKB1/RELA and CDK5.
* CDK5 activates DLG4 by phosphorylation.

## Genes
* MAOB (138930211): monoamine oxidase [K00274; EC 1.4.3.4]
* TH (138426840): tyrosine 3-monooxygenase [K00501; EC 1.14.16.2]
* DDC (138439086): aromatic-L-amino-acid/L-tryptophan decarboxylase [K01593; EC 4.1.1.28, 4.1.1.105]
* CDK5 (138439644): cyclin-dependent kinase 5 [K02090; EC 2.7.11.22]
* NFKB1 (138442363): nuclear factor NF-kappa-B p105 subunit [K02580]
* DRD1 (138444270): dopamine receptor D1 [K04144]
* DRD2 (138421163): dopamine receptor D2 [K04145]
* PRKACA (138440826): protein kinase A [K04345; EC 2.7.11.11]
* PRKACB (138443585): protein kinase A [K04345; EC 2.7.11.11]
* BDNF (138420552): brain-derived neurotrophic factor [K04355]
* ATF4 (138437921): cyclic AMP-dependent transcription factor ATF-4 [K04374]
* 138445340: cyclic AMP-dependent transcription factor ATF-4 [K04374]
* JUN (138441758): transcription factor AP-1 [K04448]
* GRM2 (138424566): metabotropic glutamate receptor 2 [K04605]
* GRM3 (138439687): metabotropic glutamate receptor 3 [K04606]
* GNAI2 (138424379): guanine nucleotide-binding protein G(i) subunit alpha [K04630]
* GNAI3 (138432154): guanine nucleotide-binding protein G(i) subunit alpha [K04630]
* GNAI1 (138439242): guanine nucleotide-binding protein G(i) subunit alpha [K04630]
* GNAS (138417599): guanine nucleotide-binding protein G(s) subunit alpha [K04632]
* 138417600: guanine nucleotide-binding protein G(s) subunit alpha [K04632]
* RELA (138427043): transcription factor p65 [K04735]
* SLC6A3 (138421563): solute carrier family 6 (neurotransmitter transporter, dopamine) member 3 [K05036]
* GRIA2 (138422547): glutamate receptor 2 [K05198]
* GRIN2A (138428704): glutamate receptor ionotropic, NMDA 2A [K05209]
* GRIN2C (138415400): glutamate receptor ionotropic, NMDA 2C [K05211]
* GRIN2D (138419019): glutamate receptor ionotropic, NMDA 2D [K05212]
* GRIN3B (138441258): glutamate receptor ionotropic, NMDA 3B [K05214]
* CREB1 (138434151): cyclic AMP-responsive element-binding protein 1 [K05870]
* ADCY5 (138421320): adenylate cyclase 5 [K08045; EC 4.6.1.1]
* SLC18A2 (138427741): MFS transporter, DHA1 family, solute carrier family 18 (vesicular amine transporter), member A1/2 [K08155]
* SLC18A1 (138432620): MFS transporter, DHA1 family, solute carrier family 18 (vesicular amine transporter), member A1/2 [K08155]
* FOSB (138418166): protein FosB [K09029]
* CREB5 (138438823): cyclic AMP-responsive element-binding protein 5 [K09047]
* CREB3L4 (138415003): cyclic AMP-responsive element-binding protein 3 [K09048]
* CREB3L1 (138420682): cyclic AMP-responsive element-binding protein 3 [K09048]
* CREB3 (138433482): cyclic AMP-responsive element-binding protein 3 [K09048]
* CREB3L2 (138439539): cyclic AMP-responsive element-binding protein 3 [K09048]
* CREB3L3 (138440262): cyclic AMP-responsive element-binding protein 3 [K09048]
* ATF6B (138425510): cyclic AMP-dependent transcription factor ATF-6 beta [K09049]
* DLG4 (138447489): discs large protein 4 [K11828]
* RGS9 (138414594): regulator of G-protein signaling 9 [K13765]
* PDYN (138417587): proenkephalin B (prodynorphin) [K15840]
